# Map7d2
Organism: Mus musculus (translated from human by orthology)
Evidence: text mining, prediction, high-throughput screens or automatic expansion of pathway diagrams; not curated as such by hand
Identifier: A2AG50
Protein name: MAP7 domain-containing protein 2

Text-mined or predicted regulation:
1. Transcription factors without a cited paper, each regulates transcription of Map7d2: Ctcf, E2f1, Egr1, Foxa1, Gata3, Hnf4a, Stat1 [PAZAR, DoRothEA confidence D]; Tcf4 [ReMap, DoRothEA confidence D]